Protein biosynthesis > ribosome biogenesis > large ribosomal subunit (LSU) > LSU proteome > component RPL27
Capsicum annuum, MapMan bin assignment (PLAZA 5.0)

Identifier: 17.1.2.1.27
Parent bin: Protein biosynthesis > ribosome biogenesis > large ribosomal subunit (LSU) > LSU proteome

Genes assigned to this bin (4):
CAN.G1682.4, CAN.G65.173, CAN.G532.41, CAN.G182.12
